Lipid IV(A) biosynthesis in Pantoea rodasii

Class: Glycolipid biosynthesis. Proteins placed by automatic annotation (unreviewed entries).

Sub-pathway: lipid IV(A) from (3R)-3-hydroxytetradecanoyl-[acyl-carrier-protein] and UDP-N-acetyl-alpha-D-glucosamine
Step 1 of 6: acyl-[acyl-carrier-protein]--UDP-N-acetylglucosamine O-acyltransferase (EC 2.3.1.129). Genes: lpxA (PRCB_27250, A0A2M9W5L0)
  a (3R)-hydroxyacyl-[ACP] + UDP-N-acetyl-alpha-D-glucosamine = a UDP-3-O-[(3R)-3-hydroxyacyl]-N-acetyl-alpha-D-glucosamine + holo-[ACP] [RHEA:67812]
Step 2 of 6: UDP-3-O-acyl-N-acetylglucosamine deacetylase (EC 3.5.1.108). Genes: lpxC (PRCB_26830, A0A2M9W5H5)
  a UDP-3-O-[(3R)-3-hydroxyacyl]-N-acetyl-alpha-D-glucosamine + H2O = a UDP-3-O-[(3R)-3-hydroxyacyl]-alpha-D-glucosamine + acetate [RHEA:67816]
Step 3 of 6: UDP-3-O-(3-hydroxymyristoyl)glucosamine N-acyltransferase (EC 2.3.1.191). Genes: lpxD (PRCB_27240, A0A2M9W5L9)
  a UDP-3-O-[(3R)-3-hydroxyacyl]-alpha-D-glucosamine + a (3R)-hydroxyacyl-[ACP] = a UDP-2-N,3-O-bis[(3R)-3-hydroxyacyl]-alpha-D-glucosamine + holo-[ACP] + H(+) [RHEA:53836]
  UDP-3-O-[(3R)-3-hydroxytetradecanoyl]-alpha-D-glucosamine + (3R)-hydroxytetradecanoyl-[ACP] = UDP-2-N,3-O-bis[(3R)-3-hydroxytetradecanoyl]-alpha-D-glucosamine + holo-[ACP] + H(+) [RHEA:17817]
Step 4 of 6: UDP-2,3-diacylglucosamine diphosphatase (EC 3.6.1.54). Genes: lpxH (PRCB_14410, A0A2M9WAS8)
  UDP-2-N,3-O-bis[(3R)-3-hydroxytetradecanoyl]-alpha-D-glucosamine + H2O = 2-N,3-O-bis[(3R)-3-hydroxytetradecanoyl]-alpha-D-glucosaminyl 1-phosphate + UMP + 2 H(+) [RHEA:25213]
Step 5 of 6: lipid-A-disaccharide synthase (EC 2.4.1.182). Genes: lpxB (PRCB_27255, A0A2M9W5Q7)
  a lipid X + a UDP-2-N,3-O-bis[(3R)-3-hydroxyacyl]-alpha-D-glucosamine = a lipid A disaccharide + UDP + H(+) [RHEA:67828]
  2-N,3-O-bis[(3R)-3-hydroxytetradecanoyl]-alpha-D-glucosaminyl 1-phosphate + UDP-2-N,3-O-bis[(3R)-3-hydroxytetradecanoyl]-alpha-D-glucosamine = lipid A disaccharide (E. coli) + UDP + H(+) [RHEA:22668]
Step 6 of 6: tetraacyldisaccharide 4'-kinase (EC 2.7.1.130). Genes: lpxK (PRCB_15965, A0A2M9WBJ3)
  a lipid A disaccharide + ATP = a lipid IVA + ADP + H(+) [RHEA:67840]
